DTTP biosynthesis in Virgibacillus phasianinus

Class: Pyrimidine metabolism. Proteins placed by automatic annotation (unreviewed entries).

Member: thymidylate synthase (EC 2.1.1.45). Genes: thyA (CFK37_15080, A0A220U5R7)
  dUMP + (6R)-5,10-methylene-5,6,7,8-tetrahydrofolate = 7,8-dihydrofolate + dTMP [RHEA:12104]
